# Ubiquinone and other terpenoid-quinone biosynthesis - Oryx dammah (scimitar-horned oryx)
KEGG pathway oda00130
Organism: Oryx dammah (scimitar-horned oryx) (Eukaryotes > Animals > Mammals > Artiodactyla)
Projected from a reference pathway through KEGG orthologs, so not all of it need apply to this organism.
Class: Metabolism > Metabolism of cofactors and vitamins

Ubiquinone (UQ), also called coenzyme Q, and plastoquinone (PQ) are electron carriers in oxidative phosphorylation and photosynthesis, respectively. The quinoid nucleus of ubiquinone is derived from the shikimate pathway; 4-hydroxybenzoate is directly formed from chorismate in bacteria, while it can be formed from either chorismate or tyrosine in yeast. The following biosynthesis of terpenoid moiety involves reactions of prenylation, decarboxylation, and three hydroxylations alternating with three methylations. The order of these reactions are somewhat different between bacteria and yeast. Phylloquinone (vitamin K1), menaquinone (vitamin K2), and tocopherol (vitamin E) are fat-soluble vitamins. Phylloquinone is a compound present in all photosynthetic plants serving as a cofactor for photosystem I-mediated electron transport. Menaquinone is an obligatory component of the electron-transfer pathway in bacteria.

Ubiquinone biosynthesis, eukaryotes, 4-hydroxybenzoate + polyprenyl-PP => ubiquinone (module M00128, complete in this genome)
Step 1: 4-Hydroxybenzoate + all-trans-Polyprenyl diphosphate => 4-Hydroxy-3-polyprenylbenzoate. all-trans-Polyprenyl diphosphate + 4-Hydroxybenzoate <=> 4-Hydroxy-3-polyprenylbenzoate + Diphosphate (R05000, EC 2.5.1.39). Catalysed by 4-hydroxybenzoate polyprenyltransferase: COQ2 (120861520).
Step 2: 4-Hydroxy-3-polyprenylbenzoate => 3,4-Dihydroxy-5-polyprenylbenzoate. 4-Hydroxy-3-polyprenylbenzoate + 2 Reduced [2Fe-2S] ferredoxin + Oxygen + 2 H+ <=> 3,4-Dihydroxy-5-polyprenylbenzoate + 2 Oxidized [2Fe-2S] ferredoxin + H2O (R08770, EC 1.14.15.45). Catalysed by 4-hydroxy-3-polyprenylbenzoate 5-hydroxylase / 2-methoxy-6-polyprenylphenol 4-hydroxylase: COQ6 (120852732).
Step 3: 3,4-Dihydroxy-5-polyprenylbenzoate => 3-Methoxy-4-hydroxy-5-polyprenylbenzoate. 3,4-Dihydroxy-5-polyprenylbenzoate + S-Adenosyl-L-methionine <=> 3-Methoxy-4-hydroxy-5-polyprenylbenzoate + S-Adenosyl-L-homocysteine (R08771, EC 2.1.1.114). Catalysed by polyprenyldihydroxybenzoate methyltransferase / 3-demethylubiquinol 3-O-methyltransferase: COQ3 (120862959).
Step 4: 3-Methoxy-4-hydroxy-5-polyprenylbenzoate => 2-Polyprenyl-6-methoxyphenol. 3-Methoxy-4-hydroxy-5-polyprenylbenzoate <=> 2-Polyprenyl-6-methoxyphenol + CO2 (R08772, EC 4.1.1.130). Catalysed by 4-hydroxy-3-methoxy-5-polyprenylbenzoate decarboxylase: COQ4 (120852048).
Step 5: 2-Polyprenyl-6-methoxyphenol => 2-Methoxy-6-all-trans-polyprenyl-1,4-benzoquinol. 2-Polyprenyl-6-methoxyphenol + 2 Reduced [2Fe-2S] ferredoxin + Oxygen + 2 H+ <=> 2-Methoxy-6-all-trans-polyprenyl-1,4-benzoquinol + 2 Oxidized [2Fe-2S] ferredoxin + H2O (R13426, EC 1.14.15.46). Catalysed by 4-hydroxy-3-polyprenylbenzoate 5-hydroxylase / 2-methoxy-6-polyprenylphenol 4-hydroxylase: COQ6.
Step 6: 2-Methoxy-6-all-trans-polyprenyl-1,4-benzoquinol => 5-Methoxy-2-methyl-3-(all-trans-polyprenyl)benzene-1,4-diol. S-Adenosyl-L-methionine + 2-Methoxy-6-all-trans-polyprenyl-1,4-benzoquinol <=> S-Adenosyl-L-homocysteine + 5-Methoxy-2-methyl-3-(all-trans-polyprenyl)benzene-1,4-diol (R09737, EC 2.1.1.201). Catalysed by 2-methoxy-6-polyprenyl-1,4-benzoquinol methylase: COQ5 (120871155).
Step 7: 5-Methoxy-2-methyl-3-(all-trans-polyprenyl)benzene-1,4-diol <=> 2-Polyprenyl-3-methyl-6-methoxy-1,4-benzoquinone. Reaction R13456. No gene is listed for this step.
Step 8: 2-Polyprenyl-3-methyl-6-methoxy-1,4-benzoquinone => 2-Polyprenyl-3-methyl-5-hydroxy-6-methoxy-1,4-benzoquinone. 2-Polyprenyl-3-methyl-6-methoxy-1,4-benzoquinone + NADH + Oxygen <=> 2-Polyprenyl-3-methyl-5-hydroxy-6-methoxy-1,4-benzoquinone + NAD+ + H2O (R13408, EC 1.14.13.253). Catalysed by 3-demethoxyubiquinone 3-hydroxylase (NADH): COQ7 (120875282).
Step 9: 2-Polyprenyl-3-methyl-5-hydroxy-6-methoxy-1,4-benzoquinone <=> Ubiquinone. 2-Polyprenyl-3-methyl-5-hydroxy-6-methoxy-1,4-benzoquinone + S-Adenosyl-L-methionine <=> Ubiquinone + S-Adenosyl-L-homocysteine (R08781, EC 2.1.1.64). Catalysed by polyprenyldihydroxybenzoate methyltransferase / 3-demethylubiquinol 3-O-methyltransferase: COQ3.

Further reactions
  5-Methoxy-2-methyl-3-(all-trans-polyprenyl)benzene-1,4-diol => 3-Demethylubiquinol. 5-Methoxy-2-methyl-3-(all-trans-polyprenyl)benzene-1,4-diol + Reduced acceptor + Oxygen <=> 3-Demethylubiquinol + Acceptor + H2O (R12067, EC 1.14.99.60). Catalysed by 3-demethoxyubiquinol 3-hydroxylase: COQ7.
  Phylloquinol => Vitamin K1 epoxide. Gla protein + Vitamin K1 epoxide + H2O <=> Gla protein precursor + Phylloquinol + CO2 + Oxygen (R05144, EC 4.1.1.90). Catalysed by vitamin K-dependent gamma-carboxylase: GGCX (120851488).
  Vitamin K1 epoxide => Phylloquinone. Phylloquinone + Oxidized dithiothreitol + H2O <=> Vitamin K1 epoxide + Dithiothreitol (R03511, EC 1.17.4.4). Catalysed by vitamin-K-epoxide reductase (warfarin-sensitive): 120860595, 120860596, VKORC1 (120877656), VKORC1L1 (120877982).
  Phylloquinone => Phylloquinol. Phylloquinone + NADH + H+ <=> Phylloquinol + NAD+ (R03816, EC 1.6.5.2). Catalysed by NAD(P)H dehydrogenase (quinone): NQO1 (120872687).
  Links 2-Polyprenyl-3-methyl-6-methoxy-1,4-benzoquinone and 2-Polyprenyl-3-methyl-5-hydroxy-6-methoxy-1,4-benzoquinone. 2-Polyprenyl-3-methyl-6-methoxy-1,4-benzoquinone + Reduced acceptor + Oxygen <=> 2-Polyprenyl-3-methyl-5-hydroxy-6-methoxy-1,4-benzoquinone + Acceptor + H2O (R08775, EC 1.14.13.-). Catalysed by 3-demethoxyubiquinol 3-hydroxylase: COQ7.
  Menaquinol => 2,3-Epoxymenaquinone. 2,3-Epoxymenaquinone + Gla protein + H2O <=> Menaquinol + Gla protein precursor + CO2 + Oxygen (R09991, EC 4.1.1.90). Catalysed by vitamin K-dependent gamma-carboxylase: GGCX.
  2,3-Epoxymenaquinone => Menaquinone. 2,3-Epoxymenaquinone + Dithiothreitol <=> Menaquinone + Oxidized dithiothreitol + H2O (R09992, EC 1.17.4.4). Catalysed by vitamin-K-epoxide reductase (warfarin-sensitive): 120860595, 120860596, VKORC1, VKORC1L1.
  Menaquinone => Menaquinol. Menaquinone + H+ + NADH <=> Menaquinol + NAD+ (R02964, EC 1.6.5.2). Catalysed by NAD(P)H dehydrogenase (quinone): NQO1.
  L-Tyrosine => 3-(4-Hydroxyphenyl)pyruvate. L-Tyrosine + 2-Oxoglutarate <=> 3-(4-Hydroxyphenyl)pyruvate + L-Glutamate (R00734, EC 2.6.1.5). Catalysed by tyrosine aminotransferase: TAT (120872656).
  3-(4-Hydroxyphenyl)pyruvate => Homogentisate. 3-(4-Hydroxyphenyl)pyruvate + Oxygen <=> Homogentisate + CO2 (R02521, EC 1.13.11.27). Catalysed by 4-hydroxyphenylpyruvate dioxygenase: HPD (120871052).
  2-Hexaprenyl-3-methyl-5-hydroxy-6-methoxy-1,4-benzoquinone => Ubiquinone. 2-Hexaprenyl-3-methyl-5-hydroxy-6-methoxy-1,4-benzoquinone + S-Adenosyl-L-methionine <=> Ubiquinone-6 + S-Adenosyl-L-homocysteine (R02175, EC 2.1.1.64). Catalysed by polyprenyldihydroxybenzoate methyltransferase / 3-demethylubiquinol 3-O-methyltransferase: COQ3.
  S-Adenosyl-L-methionine + 3-Demethylubiquinone-9 <=> S-Adenosyl-L-homocysteine + Ubiquinone-9 (R07235, EC 2.1.1.64). Catalysed by polyprenyldihydroxybenzoate methyltransferase / 3-demethylubiquinol 3-O-methyltransferase: COQ3.
  2-Polyprenyl-6-methoxyphenol + Oxygen <=> 2-Polyprenyl-6-methoxy-1,4-benzoquinone + H2O (R08773, EC 1.14.13.-). Catalysed by 4-hydroxy-3-polyprenylbenzoate 5-hydroxylase / 2-methoxy-6-polyprenylphenol 4-hydroxylase: COQ6.
  2-Polyprenyl-6-methoxy-1,4-benzoquinone + S-Adenosyl-L-methionine <=> 2-Polyprenyl-3-methyl-6-methoxy-1,4-benzoquinone + S-Adenosyl-L-homocysteine (R08774). Catalysed by 2-methoxy-6-polyprenyl-1,4-benzoquinol methylase: COQ5.

Modules complete in this genome
  Ubiquinone biosynthesis, eukaryotes, 4-hydroxybenzoate + polyprenyl-PP => ubiquinone (M00128)
